# Vesicle trafficking > post-Golgi trafficking > vesicle tethering > RAB-GTPase activation > RAB-GTPase-activating protein (RAB-GAP)

Organism: Zea mays
Source: MapMan bin assignment (PLAZA 5.0)

Genes assigned to this bin (24):
- LOC100277201 (uncharacterized LOC100277201)
- LOC100193786 (uncharacterized LOC100193786)
- LOC103651042 (TBC1 domain family member 8B)
- LOC103642476 (TBC1 domain family member 5 homolog B)
- LOC100304435 (Ypt/Rab-GAP domain of gyp1p superfamily protein)
- LOC100272859 (uncharacterized LOC100272859)
- Zm00001eb365390
- LOC100281686 (uncharacterized LOC100281686)
- LOC103630445 (TBC1 domain family member 10B)
- LOC103626094 (GTPase-activating protein gyp7)
- LOC103649936 (small G protein signaling modulator 1)
- LOC100381447 (uncharacterized LOC100381447)
- LOC100193197 (Ypt/Rab-GAP domain of gyp1p superfamily protein)
- LOC100278125 (uncharacterized LOC100278125)
- LOC100279771 (Ypt/Rab-GAP domain of gyp1p superfamily protein)
- LOC100272252 (USP6-like protein)
- LOC100281478 (TBC domain containing protein)
- LOC100216563 (Ypt/Rab-GAP domain of gyp1p superfamily protein)
- LOC103634483 (ecotropic viral integration site 5 protein homolog)
- LOC100286052 (TBC1 domain family member 22A)
- LOC100272273 (uncharacterized LOC100272273)
- LOC103639286 (ecotropic viral integration site 5 protein homolog)
- LOC100282248 (TBC domain containing protein)
- LOC103633061 (GTPase-activating protein gyp7)

Identifier: 22.3.4.2.1
Parent bin: Vesicle trafficking > post-Golgi trafficking > vesicle tethering > RAB-GTPase activation
